Organism: Digitaria exilis
Source: MapMan bin assignment (PLAZA 5.0)

Genes assigned to this bin (15):
Dexi6A01G0011920, Dexi2B01G0013860, Dexi5A01G0002350, Dexi1B01G0009970, Dexi5B01G0002410, Dexi5A01G0009660, Dexi2A01G0014850, Dexi5A01G0027510, Dexi4A01G0014780, Dexi4B01G0014770, Dexi6B01G0010150, DexiUA01G0028060, DexiUA01G0010840, Dexi5B01G0027710, Dexi1A01G0010650

MapMan bin: Photosynthesis > CAM/C4 photosynthesis > phosphoenolpyruvate (PEP) carboxylase activity > PEP carboxylase
Identifier: 1.4.1.1
Parent bin: Photosynthesis > CAM/C4 photosynthesis > phosphoenolpyruvate (PEP) carboxylase activity
